Type IVB secretion/DNA transfer system in Leptospira biflexa strain Patoc 1 Ames

Genome GCF_000017605.1 (Spirochaetota); 1 of 7 orthologous groups present.

- DotG, Type IVB secretion/DNA transfer system protein DotG/IcmE, contains pentapeptide repeats (COG1357): LBF_RS05080 (WP_012388039.1, 264 aa)
Not found in this genome: DotC (COG6034), DotD (COG6035), DotE (COG6036), DotF (COG6037), DotH (COG6038), DotN (COG6039)
